UMP biosynthesis via de novo pathway in Natronobacterium haloterrestre

Class: Pyrimidine metabolism. Proteins placed by automatic annotation (unreviewed entries).

Sub-pathway: (S)-dihydroorotate from bicarbonate
Step 1 of 3: carbamoyl-phosphate synthase (glutamine-hydrolyzing) (EC 6.3.5.5); glutaminase (EC 3.5.1.2). Genes: carA (SAMN05444422_101363, A0A1I1D7K8)
  hydrogencarbonate + L-glutamine + 2 ATP + H2O = carbamoyl phosphate + L-glutamate + 2 ADP + phosphate + 2 H(+) [RHEA:18633]
  L-glutamine + H2O = L-glutamate + NH4(+) [RHEA:15889]
Step 1 of 3: carbamoyl-phosphate synthase (glutamine-hydrolyzing) (EC 6.3.5.5); carbamoyl-phosphate synthase (ammonia) (EC 6.3.4.16). Genes: carB (SAMN05444422_104134, A0A1I1G7B2)
  hydrogencarbonate + L-glutamine + 2 ATP + H2O = carbamoyl phosphate + L-glutamate + 2 ADP + phosphate + 2 H(+) [RHEA:18633]
  hydrogencarbonate + NH4(+) + 2 ATP = carbamoyl phosphate + 2 ADP + phosphate + 2 H(+) [RHEA:18029]
Step 2 of 3: aspartate carbamoyltransferase (EC 2.1.3.2). Genes: pyrB (SAMN05444422_11241, A0A1I1KLT7)
  carbamoyl phosphate + L-aspartate = N-carbamoyl-L-aspartate + phosphate + H(+) [RHEA:20013]
Step 3 of 3: dihydroorotase (EC 3.5.2.3). Genes: pyrC (SAMN05444422_103117, A0A1I1F1J4)
  (S)-dihydroorotate + H2O = N-carbamoyl-L-aspartate + H(+) [RHEA:24296]

Sub-pathway: orotate from (S)-dihydroorotate (quinone route)
Step 1 of 1: dihydroorotate dehydrogenase (quinone) (EC 1.3.5.2). Genes: pyrD (SAMN05444422_103115, A0A1I1F1G7)
  (S)-dihydroorotate + a quinone = orotate + a quinol [RHEA:30187]

Sub-pathway: UMP from orotate
Step 1 of 2: orotate phosphoribosyltransferase (EC 2.4.2.10). Genes: pyrE (SAMN05444422_11066, A0A1I1K492)
  orotidine 5'-phosphate + diphosphate = orotate + 5-phospho-alpha-D-ribose 1-diphosphate [RHEA:10380]
Step 2 of 2: orotidine-5'-phosphate decarboxylase (EC 4.1.1.23). Genes: pyrF (SAMN05444422_11158, A0A1I1KF13)
  orotidine 5'-phosphate + H(+) = UMP + CO2 [RHEA:11596]
